AGORA2 Curtobacterium flaccumfaciens MEB126: Glutamate metabolism
Organism: Curtobacterium flaccumfaciens MEB126
5 reactions and 8 genes.

1. glutamate racemase (GLUR), EC 5.1.1.3
   D-Glutamate ⇌ L-glutamate  (cytosol)
   Genes: Curtobacterium_flaccumfaciens_MEB126__.RAST.CDS.1067

2. Glutamine Synthetase (GLNS), EC 6.3.1.2
   ATP + L-glutamate + Ammonium → ADP + L-glutamine + proton + hydrogenphosphate  (cytosol)
   Genes: Curtobacterium_flaccumfaciens_MEB126__.RAST.CDS.1631 or Curtobacterium_flaccumfaciens_MEB126__.RAST.CDS.1626

3. L-Glutamate:NADP+ oxidoreductase (transaminating) (GLUOX), EC 1.4.1.13
   2 L-glutamate + Nicotinamide adenine dinucleotide phosphate ⇌ 2-Oxoglutarate + L-glutamine + proton + Nicotinamide adenine dinucleotide phosphate - reduced  (cytosol)
   Genes: (Curtobacterium_flaccumfaciens_MEB126__.RAST.CDS.1906 or Curtobacterium_flaccumfaciens_MEB126__.RAST.CDS.2212) and Curtobacterium_flaccumfaciens_MEB126__.RAST.CDS.2211

4. 1-pyrroline-5-carboxylate dehydrogenase (P5CD), EC 1.5.1.12
   1-Pyrroline-5-carboxylate + 2 Water + Nicotinamide adenine dinucleotide → L-glutamate + proton + Nicotinamide adenine dinucleotide - reduced  (cytosol)
   Genes: Curtobacterium_flaccumfaciens_MEB126__.RAST.CDS.2355 or Curtobacterium_flaccumfaciens_MEB126__.RAST.CDS.3517

5. 1-pyrroline-5-carboxylate dehydrogenase (PUTA3), EC 1.5.1.12
   L-Glutamate 5-semialdehyde + Water + Nicotinamide adenine dinucleotide → L-glutamate + 2 proton + Nicotinamide adenine dinucleotide - reduced  (cytosol)
   Genes: Curtobacterium_flaccumfaciens_MEB126__.RAST.CDS.3517 or Curtobacterium_flaccumfaciens_MEB126__.RAST.CDS.2355